L-proline degradation into L-glutamate in Panaeolus cyanescens

Class: Amino-acid degradation. Proteins placed by automatic annotation (unreviewed entries).

Sub-pathway: L-glutamate from L-proline
Step 2 of 2: L-glutamate gamma-semialdehyde dehydrogenase (EC 1.2.1.88). Genes: CVT24_011865 (A0A409YNH8)
  L-glutamate 5-semialdehyde + NAD(+) + H2O = L-glutamate + NADH + 2 H(+) [RHEA:30235]
